L-arginine biosynthesis in Microthlaspi erraticum

Class: Amino-acid biosynthesis. Proteins placed by automatic annotation (unreviewed entries).

Sub-pathway: N(2)-acetyl-L-ornithine from L-glutamate
Step 1 of 4: amino-acid N-acetyltransferase (EC 2.3.1.1). Genes: MERR_LOCUS15076 (A0A6D2IQD3), MERR_LOCUS23137 (A0A6D2J8G7)
  L-glutamate + acetyl-CoA = N-acetyl-L-glutamate + CoA + H(+) [RHEA:24292]
Step 1 of 4: amino-acid N-acetyltransferase (EC 2.3.1.1); glutamate N-acetyltransferase (EC 2.3.1.35). Genes: MERR_LOCUS39508 (A0A6D2KK22)
  L-glutamate + acetyl-CoA = N-acetyl-L-glutamate + CoA + H(+) [RHEA:24292]
  N(2)-acetyl-L-ornithine + L-glutamate = N-acetyl-L-glutamate + L-ornithine [RHEA:15349]
Step 3 of 4: N-acetyl-gamma-glutamyl-phosphate reductase (EC 1.2.1.38). Genes: MERR_LOCUS1172 (A0A6D2HJZ7)
  N-acetyl-L-glutamate 5-semialdehyde + phosphate + NADP(+) = N-acetyl-L-glutamyl 5-phosphate + NADPH + H(+) [RHEA:21588]
Step 4 of 4: acetylornithine transaminase (EC 2.6.1.11). Genes: MERR_LOCUS7227 (A0A6D2HUP3)
  N(2)-acetyl-L-ornithine + 2-oxoglutarate = N-acetyl-L-glutamate 5-semialdehyde + L-glutamate [RHEA:18049]

Not placed at a step:
Other members. Genes: MERR_LOCUS24523 (A0A6D2JC61)
